One subsystem of AGORA2 Paraeggerthella hongkongensis RC2 2, a genome-scale metabolic model of Paraeggerthella hongkongensis RC2 2, version 2.01: 13 reactions and 13 genes.
Reactions are grouped by the subsystem they have in other AGORA2 strains.

1. aspartate kinase, irreversible
   L-aspartate + ATP => 4-Phospho-L-aspartate + ADP  (cytoplasm)
   Genes: C1879_RS03990

2. aspartate-semialdehyde dehydrogenase, EC 1.2.1.11
   L-Aspartate 4-semialdehyde + NADP+ + phosphate <=> 4-Phospho-L-aspartate + H+ + NADPH  (cytoplasm)
   Genes: C1879_RS03995
   MetaNetX MNXR832

3. homoserine dehydrogenase (NADH), EC 1.1.1.3
   L-homoserine + NAD+ <=> L-Aspartate 4-semialdehyde + H+ + NADH  (cytoplasm)
   Genes: C1879_RS11230
   MetaNetX MNXR3044

4. homoserine dehydrogenase (NADPH), EC 1.1.1.3
   L-homoserine + NADP+ <=> L-Aspartate 4-semialdehyde + H+ + NADPH  (cytoplasm)
   Genes: C1879_RS11230
   MetaNetX MNXR3045

5. homoserine kinase, EC 2.7.1.39
   ATP + L-homoserine => ADP + H+ + O-phosphonato-L-homoserine(2-)  (cytoplasm)
   Genes: C1879_RS06005
   Rhea 13988; KEGG R01771; MetaNetX MNXR100737

6. Threonine Synthase, EC 4.2.3.1
   H2O + O-phosphonato-L-homoserine(2-) => phosphate + L-threonine  (cytoplasm)
   Genes: C1879_RS02940
   KEGG R01466; MetaNetX MNXR104846

7. Threonine Aldolase, EC 4.1.2.5
   L-threonine <=> Acetaldehyde + Glycine  (cytoplasm)
   Genes: C1879_RS08430
   MetaNetX MNXR5055

8. Glycine Hydroxymethyltransferase, Reversible, EC 2.1.2.1
   L-serine + 5,6,7,8-Tetrahydrofolate <=> Glycine + H2O + 5,10-Methylenetetrahydrofolate  (cytoplasm)
   Genes: C1879_RS05750
   Rhea 15484; KEGG R00945; MetaNetX MNXR100142

9. L-Threonine Deaminase, EC 4.3.1.19
   L-threonine => 2-Oxobutanoate + Ammonium  (cytoplasm)
   KEGG R00996; MetaNetX MNXR104714

10. 2-Oxobutanoate Dehydrogenase, Cytosolic
   2-Oxobutanoate + CoA + NAD+ => CO2 + NADH + Propanoyl-CoA  (cytoplasm)
   MetaNetX MNXR102133

11. 3-Phospho-D-glycerateNAD+ 2-oxidoreductase, EC 1.1.1.95
   3-Phospho-D-glycerate + NAD+ <=> 3-phosphonatooxypyruvate(3-) + H+ + NADH  (cytoplasm)
   Genes: C1879_RS01635 or C1879_RS10965 or C1879_RS09475 or C1879_RS08590
   MetaNetX MNXR4184

12. Phosphoserine Transaminase, EC 2.6.1.52
   3-phosphonatooxypyruvate(3-) + L-glutamate => 2-Oxoglutarate + O-Phospho-L-serine  (cytoplasm)
   Genes: C1879_RS00900
   Rhea 14332; KEGG R04173; MetaNetX MNXR103225

13. Phosphoserine Phosphatase (L-Serine), EC 3.1.3.3
   H2O + O-Phospho-L-serine => phosphate + L-serine  (cytoplasm)
   Genes: C1879_RS01115 or C1879_RS06005
   Rhea 21211; KEGG R00582; MetaNetX MNXR103260

Genes: C1879_RS03995, C1879_RS03990, C1879_RS05750, C1879_RS11230, C1879_RS06005, C1879_RS01635, C1879_RS10965, C1879_RS09475, C1879_RS08590, C1879_RS00900, C1879_RS01115, C1879_RS08430, C1879_RS02940

Subsystem: Glycine, serine, alanine, and threonine metabolism